Lipoprotein biosynthesis (signal peptide cleavage) in Epilithonimonas zeae

Class: Protein modification. Proteins placed by automatic annotation (unreviewed entries).

Other members. Genes: lspA (SAMN05444409_3087, A0A1N6IX00)
